Organism: Hordeum vulgare
Source: MapMan bin assignment (PLAZA 5.0)

Component MED25 (1):
Horvu_MOREX_5H01G303100

Component MED26 (2):
Horvu_MOREX_2H01G170600, Horvu_MOREX_1H01G410600

Component MED34 (1):
Horvu_MOREX_4H01G161300

MapMan bin: RNA biosynthesis > RNA polymerase II-dependent transcription > transcription co-activation > MEDIATOR complex > other components
Identifier: 15.3.4.4.5
Parent bin: RNA biosynthesis > RNA polymerase II-dependent transcription > transcription co-activation > MEDIATOR complex
Child terms with annotated genes: RNA biosynthesis > RNA polymerase II-dependent transcription > transcription co-activation > MEDIATOR complex > other components > component MED25 (1); RNA biosynthesis > RNA polymerase II-dependent transcription > transcription co-activation > MEDIATOR complex > other components > component MED26 (2); RNA biosynthesis > RNA polymerase II-dependent transcription > transcription co-activation > MEDIATOR complex > other components > component MED34 (1)
